Lagging strand synthesis

Organism: Lactuca sativa
Source: Plant Reactome R-LSA-9675885

Inferred computationally, by protein orthology, from the curated rice pathway; names of forms and residue numbers follow that pathway's proteins.

Parent pathway: DNA strand Elongation

Steps in order:

Step 1. Formation of Okazaki fragments
Inputs: Processive complex
Outputs: Processive complex:Okazaki fragment
Location: nucleoplasm
Enzyme or catalyst: DNA polymerase delta tetramer, DNA-directed DNA polymerase activity (EC 2.7.7.7)
Where:
  Processive complex = complex of DNA polymerase delta tetramer, RNA primer:DNA primer:origin duplex:PCNA homotrimer
  DNA polymerase delta tetramer = complex of gene-LSAT_5X68921, gene-LSAT_5X163440, gene-LSAT_7X102200, gene-LSAT_9X46181
  RNA primer:DNA primer:origin duplex:PCNA homotrimer = complex of RNA primer:origin duplex:DNA primer, PCNA homotrimer
  RNA primer:origin duplex:DNA primer = complex of DNA primer, RNA primer:origin duplex:DNA polymerase alpha:primase complex
  RNA primer:origin duplex:DNA polymerase alpha:primase complex = complex of RNA primer, origin of replication, DNA polymerase alpha:primase
  DNA polymerase alpha:primase = complex of gene-LSAT_2X84960, gene-LSAT_3X29520, gene-LSAT_2X63520, Ghost homologue of POLA4
  PCNA homotrimer = complex of 3 gene-LSAT_8X12580
  Processive complex:Okazaki fragment = complex of Processive complex, Okazaki fragment
Follows, from another pathway: Formation of Processive complex (in Leading strand synthesis)
Followed by: step 2

Step 2. Formation of Flap intermediate
Inputs: Processive complex:Okazaki fragment
Outputs: Processive complex:Okazaki fragment:Flap
Location: nucleoplasm
Where:
  Processive complex:Okazaki fragment:Flap = complex of Processive complex:Okazaki fragment, Flap
Followed by: step 3

Step 3. Binding of RPA to the Flap
Inputs: RPA-C + Processive complex:Okazaki fragment:Flap
Outputs: Processive complex:Okazaki fragment:Flap:RPA heterotrimer
Location: nucleoplasm
Where:
  RPA-C = complex of gene-LSAT_8X77441, Ghost homologue of RPA1C, Ghost homologue of RPA2C
  Processive complex:Okazaki fragment:Flap:RPA heterotrimer = complex of Processive complex:Okazaki fragment:Flap, RPA-C

Members (9): gene-LSAT_2X63520, gene-LSAT_2X84960, gene-LSAT_3X29520, gene-LSAT_5X163440, gene-LSAT_5X68921, gene-LSAT_7X102200, gene-LSAT_8X12580, gene-LSAT_8X77441, gene-LSAT_9X46181